Organism: Vibrio rumoiensis 1S-45. Proteins placed by automatic annotation (unreviewed entries).

Sub-pathway: sulfite from sulfate
Step 1 of 3: sulfate adenylyltransferase (EC 2.7.7.4). Genes: cysD (A1QC_13105, A0A1E5DYX3), cysN (A1QC_13100, A0A1E5DZ27)
  sulfate + ATP + H(+) = adenosine 5'-phosphosulfate + diphosphate [RHEA:18133]
Step 2 of 3: adenylyl-sulfate kinase (EC 2.7.1.25). Genes: cysC (A1QC_13090, A0A1E5DZK2)
  adenosine 5'-phosphosulfate + ATP = 3'-phosphoadenylyl sulfate + ADP + H(+) [RHEA:24152]
Step 3 of 3: phosphoadenylyl-sulfate reductase (thioredoxin) (EC 1.8.4.8). Genes: cysH (A1QC_09515, A0A1E5E1K9)
  [thioredoxin]-disulfide + sulfite + adenosine 3',5'-bisphosphate + 2 H(+) = [thioredoxin]-dithiol + 3'-phosphoadenylyl sulfate [RHEA:11724]

Sub-pathway: hydrogen sulfide from sulfite (NADPH route)
Step 1 of 1: assimilatory sulfite reductase (NADPH) (EC 1.8.1.2). Genes: cysJ (A1QC_09525, A0A1E5E299), cysI (A1QC_09520, A0A1E5E2B5)
  hydrogen sulfide + 3 NADP(+) + 3 H2O = sulfite + 3 NADPH + 4 H(+) [RHEA:13801]

Pathway: hydrogen sulfide biosynthesis (sulfur metabolism) in Vibrio rumoiensis 1S-45.
